Transport, Outer Membrane Porin in Paenarthrobacter aurescens TC1
Subsystem of EMBL GEMs Paenarthrobacter aurescens TC1, a genome-scale metabolic model of Paenarthrobacter aurescens TC1. It holds 58 reactions and 1 gene.
The model file names no subsystems; reactions are grouped by the subsystem or pathway that their identifiers have in BiGG, VMH, KEGG or MetaCyc, so a group may be only a fragment of its pathway.

- 3 Hydroxyphenylacetic acid [extracellular space] <=> 3 Hydroxyphenylacetic acid [periplasm]. 3 hydroxyphenylacetic acid transport via diffusion extracellular to periplasm, encoded by WP_011773350.1.
- L-alanine-D-glutamate-meso-2,6-diaminoheptanedioate [extracellular space] <=> L-alanine-D-glutamate-meso-2,6-diaminoheptanedioate [periplasm]. LalaDgluMdap (tripeptide) transport via diffusion (extracellular to periplasm), no gene assigned.
- 5-Dehydro-D-gluconate [extracellular space] <=> 5-Dehydro-D-gluconate [periplasm]. 5-Dehydro-D-gluconate transport via diffusion (extracellular to periplasm), no gene assigned.
- 4-Aminobutanoate [extracellular space] <=> 4-Aminobutanoate [periplasm]. 4-aminobutyrate transport via diffusion (extracellular to periplasm), no gene assigned.
- Adenine [extracellular space] <=> Adenine [periplasm]. Adenine transport via diffusion (extracellular to periplasm), no gene assigned.
- 2-Oxoglutarate [extracellular space] <=> 2-Oxoglutarate [periplasm]. Alpha-ketoglutarate transport via diffusion (extracellular to periplasm), no gene assigned.
- L-Alanine [extracellular space] <=> L-Alanine [periplasm]. L-alanine transport via diffusion (extracellular to periplasm), no gene assigned.
- Allantoin [extracellular space] <=> Allantoin [periplasm]. Allantoin transport via diffusion (extracellular to periplasm), no gene assigned.
- N-Acetyl-D-glucosamine(anhydrous)N-Acetylmuramic acid [extracellular space] <=> N-Acetyl-D-glucosamine(anhydrous)N-Acetylmuramic acid [periplasm]. GlcNAc-anhMurNAc transport via diffusion (extracellular to periplasm), no gene assigned.
- L-Arabinose [extracellular space] <=> L-Arabinose [periplasm]. L-arabinose transport via diffusion (extracellular to periplasm), no gene assigned.
- Beta-Alanine [extracellular space] <=> Beta-Alanine [periplasm]. Beta-alanine transport via diffusion (extracellular to periplasm), no gene assigned.
- Butanesulfonate [extracellular space] <=> Butanesulfonate [periplasm]. Butanesulfonate transport via diffusion (extracellular to periplasm), no gene assigned.
- Calcium [extracellular space] <=> Calcium [periplasm]. Calcium (Ca+2) transport via diffusion (extracellular to periplasm) (EC 3.6.3.8), no gene assigned.
- Cadmium [extracellular space] <=> Cadmium [periplasm]. Cadmium (Cd+2) transport via diffusion (extracellular to periplasm), no gene assigned.
- Cys-Gly [extracellular space] <=> Cys-Gly [periplasm]. L-Cysteinylglycine transport via diffusion (extracellular to periplasm), no gene assigned.
- Choline [extracellular space] <=> Choline [periplasm]. Choline transport via diffusion (extracellular to periplasm), no gene assigned.
- Citrate [extracellular space] <=> Citrate [periplasm]. Citrate transport via diffusion (extracellular to periplasm), no gene assigned.
- Cellobiose [extracellular space] <=> Cellobiose [periplasm]. Cellobiose transport transport via diffusion extracellular to periplasm, encoded by WP_011773350.1.
- Cellobiose [periplasm] => Cellobiose [cytosol]. Cellobiose transport via permease, no gene assigned.
- Co2+ [extracellular space] <=> Co2+ [periplasm]. Cobalt (Co+2) transport via diffusion (extracellular to periplasm), no gene assigned.
- L-Carnitine [extracellular space] <=> L-Carnitine [periplasm]. L-carnitine transport via diffusion (extracellular to periplasm), no gene assigned.
- Cu2+ [extracellular space] <=> Cu2+ [periplasm]. Copper (Cu+2) transport via diffusion (extracellular to periplasm), no gene assigned.
- Cu+ [extracellular space] <=> Cu+ [periplasm]. Copper (Cu+1) transport via diffusion (extracellular to periplasm), no gene assigned.
- DAMP [extracellular space] <=> DAMP [periplasm]. DAMP transport via diffusion (extracellular to periplasm), no gene assigned.
- D Arabinose [extracellular space] <=> D Arabinose [periplasm]. D-arabinose transport via diffusion (extracellular to periplasm), encoded by WP_011773350.1.
- Decanoate (n-C10:0) [extracellular space] <=> Decanoate (n-C10:0) [periplasm]. Decanoate transport via diffusion (extracellular to periplasm), no gene assigned.
- DCMP [extracellular space] <=> DCMP [periplasm]. DCMP transport via diffusion (extracellular to periplasm), no gene assigned.
- D-Serine [extracellular space] <=> D-Serine [periplasm]. D-serine transport via diffusion (extracellular to periplasm), no gene assigned.
- Fe2+ [extracellular space] <=> Fe2+ [periplasm]. Iron (II) transport via diffusion (extracellular to periplasm), no gene assigned.
- Fumarate [extracellular space] <=> Fumarate [periplasm]. Fumarate transport via diffusion (extracellular to periplasm), no gene assigned.
- Sn-Glycero-3-phosphoethanolamine [extracellular space] <=> Sn-Glycero-3-phosphoethanolamine [periplasm]. Glycero-3-phosphoethanolamine transport via diffusion (extracellular to periplasm), no gene assigned.
- D-Galactose [extracellular space] <=> D-Galactose [periplasm]. D-galactose transport via diffusion (extracellular to periplasm), no gene assigned.
- D-Glucose [extracellular space] <=> D-Glucose [periplasm]. Glucose transport via diffusion (extracellular to periplasm), no gene assigned.
- Glycine betaine [extracellular space] <=> Glycine betaine [periplasm]. Glycine betaine transport via diffusion (extracellular to periplasm), no gene assigned.
- Glycerol 3-phosphate [extracellular space] <=> Glycerol 3-phosphate [periplasm]. Glycerol-3-phosphate transport via diffusion (extracellular to periplasm), no gene assigned.
- Glycine [extracellular space] <=> Glycine [periplasm]. Glycine transport via diffusion (extracellular to periplasm), no gene assigned.
- H2O [extracellular space] <=> H2O [periplasm]. H2O transport via diffusion (extracellular to periplasm), spontaneous (no gene).
- L-Idonate [extracellular space] <=> L-Idonate [periplasm]. L-idonate transport via diffusion (extracellular to periplasm), no gene assigned.
- L-Leucine [extracellular space] <=> L-Leucine [periplasm]. L-leucine transport via diffusion (extracellular to periplasm), no gene assigned.
- S-Methyl-L-methionine [extracellular space] <=> S-Methyl-L-methionine [periplasm]. S-methyl-L-methionine transport via diffusion (extracellular to periplasm), no gene assigned.
- D-Mannitol [extracellular space] <=> D-Mannitol [periplasm]. Mannitol transport via diffusion (extracellular to periplasm), no gene assigned.
- Methanesulfonate [extracellular space] <=> Methanesulfonate [periplasm]. Methanesulfonate transport via diffusion (extracellular to periplasm), no gene assigned.
- Ammonium [extracellular space] <=> Ammonium [periplasm]. Ammonia transport via diffusion (extracellular to periplasm), spontaneous (no gene).
- Nickel [extracellular space] <=> Nickel [periplasm]. Nickel transport via diffusion (extracellular to periplasm), no gene assigned.
- Nitrate [extracellular space] <=> Nitrate [periplasm]. Nitrate transport via diffusion (extracellular to periplasm), no gene assigned.
- Oxaloacetate [extracellular space] <=> Oxaloacetate [periplasm]. Oxaloacetate transport via diffusion extracellular to periplasm (EC 5.3.2.2), no gene assigned.
- Octanoate (n-C8:0) [extracellular space] <=> Octanoate (n-C8:0) [periplasm]. Octanoate transport via diffusion (extracellular to periplasm), no gene assigned.
- Orotate [extracellular space] <=> Orotate [periplasm]. Orotate transport via diffusion (extracellular to periplasm), no gene assigned.
- L-Prolinylglycine [extracellular space] <=> L-Prolinylglycine [periplasm]. L-Prolinylglycine transport via diffusion (extracellular to periplasm), no gene assigned.
- Putrescine [extracellular space] <=> Putrescine [periplasm]. Putrescine transport via diffusion (extracellular to periplasm), no gene assigned.
- Raffinose [extracellular space] <=> Raffinose [periplasm]. Raffinose transport transport via diffusion extracellular to periplasm, encoded by WP_011773350.1.
- D-Ribose [extracellular space] <=> D-Ribose [periplasm]. Ribose transport via diffusion (extracellular to periplasm), no gene assigned.
- L-Serine [extracellular space] <=> L-Serine [periplasm]. L-serine transport via diffusion (extracellular to periplasm), no gene assigned.
- Shikimate [extracellular space] <=> Shikimate [periplasm]. Shikimate transport via diffusion (extracellular to periplasm), no gene assigned.
- Succinate [extracellular space] <=> Succinate [periplasm]. Succinate transport via diffusion (extracellular to periplasm), no gene assigned.
- L-Threonine [extracellular space] <=> L-Threonine [periplasm]. L-threonine transport via diffusion (extracellular to periplasm), no gene assigned.
- UMP [extracellular space] <=> UMP [periplasm]. UMP transport via diffusion (extracellular to periplasm), no gene assigned.
- Uracil [extracellular space] <=> Uracil [periplasm]. Uracil transport via diffusion (extracellular to periplasm), no gene assigned.